L-methionine biosynthesis via de novo pathway in Sinocyclocheilus rhinocerous

Class: Amino-acid biosynthesis. Proteins placed by automatic annotation (unreviewed entries).

Sub-pathway: L-methionine from L-homocysteine (MetH route)
Step 1 of 1: methionine synthase (EC 2.1.1.13). Genes: mtr (A0A673LC86)
  (6S)-5-methyl-5,6,7,8-tetrahydrofolate + L-homocysteine = (6S)-5,6,7,8-tetrahydrofolate + L-methionine [RHEA:11172]

Not placed at a step:
Other members. Genes: LOC107717756 (A0A673IB82), bhmt (A0A673K2G1)
